L-leucine biosynthesis in Qipengyuania oceanensis

Class: Amino-acid biosynthesis. Proteins placed by automatic annotation (unreviewed entries).

Sub-pathway: L-leucine from 3-methyl-2-oxobutanoate
Step 1 of 4: 2-isopropylmalate synthase (EC 2.3.3.13). Genes: leuA (GRI48_00995, A0A844Y9N1)
  3-methyl-2-oxobutanoate + acetyl-CoA + H2O = (2S)-2-isopropylmalate + CoA + H(+) [RHEA:21524]
Step 2 of 4: 3-isopropylmalate dehydratase (EC 4.2.1.33). Genes: leuD (GRI48_12860, A0A844YFF1), leuC (GRI48_12875, A0A844YKK8)
  (2R,3S)-3-isopropylmalate = (2S)-2-isopropylmalate [RHEA:32287]
Step 3 of 4: 3-isopropylmalate dehydrogenase (EC 1.1.1.85). Genes: leuB (GRI48_03470, A0A844YEI4)
  (2R,3S)-3-isopropylmalate + NAD(+) = 4-methyl-2-oxopentanoate + CO2 + NADH [RHEA:32271]
Step 4 of 4: branched-chain-amino-acid transaminase (EC 2.6.1.42). Genes: GRI48_00385 (A0A844YD09)
  L-isoleucine + 2-oxoglutarate = (S)-3-methyl-2-oxopentanoate + L-glutamate [RHEA:24801]
  L-valine + 2-oxoglutarate = 3-methyl-2-oxobutanoate + L-glutamate [RHEA:24813]
  L-leucine + 2-oxoglutarate = 4-methyl-2-oxopentanoate + L-glutamate [RHEA:18321]
